L-phenylalanine biosynthesis in Legionella maceachernii

Class: Amino-acid biosynthesis. Proteins placed by automatic annotation (unreviewed entries).

Sub-pathway: phenylpyruvate from prephenate
Step 1 of 1: prephenate dehydratase (EC 4.2.1.51); chorismate mutase (EC 5.4.99.5). Genes: pheA (Lmac_0342, A0A0W0WG24)
  prephenate + H(+) = 3-phenylpyruvate + CO2 + H2O [RHEA:21648]
  chorismate = prephenate [RHEA:13897]
